Organism: Arabidopsis thaliana
Source: MapMan bin assignment (Mercator4 X4, Ensembl Plants 39)

Genes assigned to this bin (1):
- EMB2771 (E3 ubiquitin ligase)

MapMan bin: Cell cycle > mitosis and meiosis > metaphase to anaphase transition > Anaphase-Promoting Complex/Cyclosome (APC/C)-dependent ubiquitination > APC/C E3 ubiquitin ligase complex > platform subcomplex > APC1 component
Identifier: 13.3.4.1.1.1.1
Parent bin: Cell cycle > mitosis and meiosis > metaphase to anaphase transition > Anaphase-Promoting Complex/Cyclosome (APC/C)-dependent ubiquitination > APC/C E3 ubiquitin ligase complex > platform subcomplex
